L-leucine biosynthesis in Candida albicans WO-1

Class: Amino-acid biosynthesis. Proteins placed by automatic annotation (unreviewed entries).

Sub-pathway: L-leucine from 3-methyl-2-oxobutanoate
Step 2 of 4: 3-isopropylmalate dehydratase (EC 4.2.1.33). Genes: CAWG_01396 (C4YND7)
  (2R,3S)-3-isopropylmalate = (2S)-2-isopropylmalate [RHEA:32287]
Step 3 of 4: 3-isopropylmalate dehydrogenase (EC 1.1.1.85). Genes: CAWG_05397 (C4YTB1)
  (2R,3S)-3-isopropylmalate + NAD(+) = 4-methyl-2-oxopentanoate + CO2 + NADH [RHEA:32271]
